Organism: Parvicella tangerina AS29M-1, genome GCF_907165195.1 (Bacteroidota); 7 of 18 orthologous groups of one pathway present.

- GlpA, Glycerol-3-phosphate dehydrogenase (COG0578; EC 1.1.5.3): NYQ84_RS08660 (WP_310737131.1, 526 aa)
  a quinone + sn-glycerol 3-phosphate = dihydroxyacetone phosphate + a quinol
- GpsA, Glycerol-3-phosphate dehydrogenase (COG0240; EC 1.1.1.94): NYQ84_RS00075 (WP_258540263.1, 325 aa)
  (1) sn-glycerol 3-phosphate + NAD(+) = dihydroxyacetone phosphate + NADH + H(+). (2) sn-glycerol 3-phosphate + NADP(+) = dihydroxyacetone phosphate + NADPH + H(+)
- HMG1, Hydroxymethylglutaryl-CoA reductase (COG1257; EC 1.1.1.34): NYQ84_RS10615 (WP_258542375.1, 449 aa)
  (R)-mevalonate + 2 NADP(+) + CoA = (3S)-3-hydroxy-3-methylglutaryl-CoA + 2 NADPH + 2 H(+)
- ERG12, Mevalonate kinase (COG1577; EC 2.7.1.36): NYQ84_RS08275 (WP_258543806.1, 310 aa), NYQ84_RS09660 (WP_258542156.1, 306 aa)
  (R)-mevalonate + ATP = (R)-5-phosphomevalonate + ADP + H(+)
- MVD1, Mevalonate pyrophosphate decarboxylase (COG3407; EC 4.1.1.33): NYQ84_RS08285 (WP_258541863.1, 359 aa)
  (R)-5-diphosphomevalonate + ATP = isopentenyl diphosphate + ADP + CO2 + phosphate
- Idi, Isopentenyldiphosphate isomerase (COG1443; EC 5.3.3.2): NYQ84_RS00020 (WP_258540252.1, 170 aa)
  isopentenyl diphosphate = dimethylallyl diphosphate
- IspA, Geranylgeranyl pyrophosphate synthase (COG0142; EC 2.5.1.10): NYQ84_RS13650 (WP_258542966.1, 324 aa)
  isopentenyl diphosphate + (2E)-geranyl diphosphate = (2E,6E)-farnesyl diphosphate + diphosphate
Not found in this genome: DAK1 (COG2376), GldA (COG0371), PksG (COG3425), ERG8 (COG3890), LldD (COG1304), Dxr (COG0743), IspD (COG1211), IspE (COG1947), IspF (COG0245), IspG (COG0821), IspH (COG0761)

Pathway or system: Isoprenoid biosynthesis.
